Tetrahydrofolate interconversion in Candidatus Accumulibacter regalis

Class: One-carbon metabolism. Proteins placed by automatic annotation (unreviewed entries).

Member: glycine hydroxymethyltransferase (EC 2.1.2.1). Genes: glyA2 (AW11_01940, A0A011QHN9)
  (6R)-5,10-methylene-5,6,7,8-tetrahydrofolate + glycine + H2O = (6S)-5,6,7,8-tetrahydrofolate + L-serine [RHEA:15481]
Member: methylenetetrahydrofolate reductase (NADH) (EC 1.5.1.54); methylenetetrahydrofolate reductase [NAD(P)H] (EC 1.5.1.20). Genes: metF (AW11_02826, A0A011NWG6)
  (6S)-5-methyl-5,6,7,8-tetrahydrofolate + NAD(+) = (6R)-5,10-methylene-5,6,7,8-tetrahydrofolate + NADH + H(+) [RHEA:19821]
Member: methylenetetrahydrofolate dehydrogenase (NADP(+)) (EC 1.5.1.5); methenyltetrahydrofolate cyclohydrolase (EC 3.5.4.9). Genes: folD (AW11_04078, A0A011Q3M6)
  (6R)-5,10-methylene-5,6,7,8-tetrahydrofolate + NADP(+) = (6R)-5,10-methenyltetrahydrofolate + NADPH [RHEA:22812]
  (6R)-5,10-methenyltetrahydrofolate + H2O = (6R)-10-formyltetrahydrofolate + H(+) [RHEA:23700]
